Organism: Yersinia thracica. Proteins placed by automatic annotation (unreviewed entries).

Sub-pathway: glycine from L-threonine
Step 1 of 2: L-threonine 3-dehydrogenase (EC 1.1.1.103). Genes: tdh (ERS008472_02606, A0A0T9PZI7)
  L-threonine + NAD(+) = (2S)-2-amino-3-oxobutanoate + NADH + H(+) [RHEA:13161]
Step 2 of 2: glycine C-acetyltransferase (EC 2.3.1.29). Genes: kbl (ERS008472_02607, A0A0T9Q0Q9)
  glycine + acetyl-CoA = (2S)-2-amino-3-oxobutanoate + CoA [RHEA:20736]

Pathway: L-threonine degradation via oxydo-reductase pathway (amino-acid degradation) in Yersinia thracica.
